Organism: Thioalkalivibrio paradoxus ARh 1. Proteins placed by automatic annotation (unreviewed entries).

Member: long-chain-acyl-CoA dehydrogenase (EC 1.3.8.8); medium-chain acyl-CoA dehydrogenase (EC 1.3.8.7). Genes: THITH_07020 (W0DM29)
  a long-chain 2,3-saturated fatty acyl-CoA + oxidized [electron-transfer flavoprotein] + H(+) = a long-chain (2E)-enoyl-CoA + reduced [electron-transfer flavoprotein] [RHEA:17721]
  a medium-chain 2,3-saturated fatty acyl-CoA + oxidized [electron-transfer flavoprotein] + H(+) = a medium-chain (2E)-enoyl-CoA + reduced [electron-transfer flavoprotein] [RHEA:14477]
Member: 3-hydroxyacyl-CoA dehydrogenase (EC 1.1.1.35). Genes: THITH_07010 (W0DI07)
  a (3S)-3-hydroxyacyl-CoA + NAD(+) = a 3-oxoacyl-CoA + NADH + H(+) [RHEA:22432]

Pathway: fatty acid beta-oxidation (lipid metabolism) in Thioalkalivibrio paradoxus ARh 1.
